Organism: Loktanella salsilacus. Proteins placed by automatic annotation (unreviewed entries).

Sub-pathway: nicotinate D-ribonucleotide from nicotinate
Step 1 of 1: nicotinate phosphoribosyltransferase (EC 6.3.4.21). Genes: pncB (SAMN04488004_10425, A0A1I4DCW1)
  5-phospho-alpha-D-ribose 1-diphosphate + nicotinate + ATP + H2O = nicotinate beta-D-ribonucleotide + ADP + phosphate + diphosphate [RHEA:36163]

Sub-pathway: deamido-NAD(+) from nicotinate D-ribonucleotide
Step 1 of 1: nicotinate-nucleotide adenylyltransferase (EC 2.7.7.18). Genes: nadD (SAMN04488004_10561, A0A1I4DVU5)
  nicotinate beta-D-ribonucleotide + ATP + H(+) = deamido-NAD(+) + diphosphate [RHEA:22860]

Sub-pathway: NAD(+) from deamido-NAD(+) (L-Gln route)
Step 1 of 1: NAD(+) synthase (glutamine-hydrolyzing) (EC 6.3.5.1). Genes: nadE (SAMN04488004_10573, A0A1I4DXJ0)
  deamido-NAD(+) + L-glutamine + ATP + H2O = L-glutamate + AMP + diphosphate + NAD(+) + H(+) [RHEA:24384]

Sub-pathway: quinolinate from L-kynurenine
Step 2 of 3: kynureninase (EC 3.7.1.3). Genes: SAMN04488004_12510 (A0A1I4IF33)
  3-hydroxy-L-kynurenine + H2O = 3-hydroxyanthranilate + L-alanine + H(+) [RHEA:25143]
  L-kynurenine + H2O = anthranilate + L-alanine + H(+) [RHEA:16813]

Pathway: NAD(+) biosynthesis (cofactor biosynthesis) in Loktanella salsilacus.
